L-histidine biosynthesis in Roseisalinus antarcticus

Class: Amino-acid biosynthesis. Proteins placed by automatic annotation (unreviewed entries).

Sub-pathway: L-histidine from 5-phospho-alpha-D-ribose 1-diphosphate
Step 1 of 9: ATP phosphoribosyltransferase (EC 2.4.2.17). Genes: hisG (ROA7023_01446, A0A1Y5SD47)
  1-(5-phospho-beta-D-ribosyl)-ATP + diphosphate = 5-phospho-alpha-D-ribose 1-diphosphate + ATP [RHEA:18473]
Step 2 of 9: phosphoribosyl-ATP diphosphatase (EC 3.6.1.31). Genes: hisE (ROA7023_01610, A0A1Y5SHG3)
  1-(5-phospho-beta-D-ribosyl)-ATP + H2O = 1-(5-phospho-beta-D-ribosyl)-5'-AMP + diphosphate + H(+) [RHEA:22828]
Step 3 of 9: phosphoribosyl-AMP cyclohydrolase (EC 3.5.4.19); phosphoribosyl-ATP diphosphatase (EC 3.6.1.31). Genes: hisI (ROA7023_00134, A0A1Y5RCI9)
  1-(5-phospho-beta-D-ribosyl)-5'-AMP + H2O = 1-(5-phospho-beta-D-ribosyl)-5-[(5-phospho-beta-D-ribosylamino)methylideneamino]imidazole-4-carboxamide [RHEA:20049]
  1-(5-phospho-beta-D-ribosyl)-ATP + H2O = 1-(5-phospho-beta-D-ribosyl)-5'-AMP + diphosphate + H(+) [RHEA:22828]
Step 4 of 9: 1-(5-phosphoribosyl)-5-[(5-phosphoribosylamino)methylideneamino]imidazole-4-carboxamide isomerase (EC 5.3.1.16). Genes: hisA (ROA7023_01612, A0A1Y5SHH3)
  1-(5-phospho-beta-D-ribosyl)-5-[(5-phospho-beta-D-ribosylamino)methylideneamino]imidazole-4-carboxamide = 5-[(5-phospho-1-deoxy-D-ribulos-1-ylimino)methylamino]-1-(5-phospho-beta-D-ribosyl)imidazole-4-carboxamide [RHEA:15469]
Step 5 of 9: imidazole glycerol-phosphate synthase (EC 4.3.2.10). Genes: hisF (ROA7023_01611, A0A1Y5SHJ6)
  5-[(5-phospho-1-deoxy-D-ribulos-1-ylimino)methylamino]-1-(5-phospho-beta-D-ribosyl)imidazole-4-carboxamide + L-glutamine = D-erythro-1-(imidazol-4-yl)glycerol 3-phosphate + 5-amino-1-(5-phospho-beta-D-ribosyl)imidazole-4-carboxamide + L-glutamate + H(+) [RHEA:24793]
Step 5 of 9: imidazole glycerol-phosphate synthase (EC 4.3.2.10); glutaminase (EC 3.5.1.2). Genes: hisH1 (ROA7023_01614, A0A1Y5SHJ3)
  5-[(5-phospho-1-deoxy-D-ribulos-1-ylimino)methylamino]-1-(5-phospho-beta-D-ribosyl)imidazole-4-carboxamide + L-glutamine = D-erythro-1-(imidazol-4-yl)glycerol 3-phosphate + 5-amino-1-(5-phospho-beta-D-ribosyl)imidazole-4-carboxamide + L-glutamate + H(+) [RHEA:24793]
  L-glutamine + H2O = L-glutamate + NH4(+) [RHEA:15889]
Step 6 of 9: imidazoleglycerol-phosphate dehydratase (EC 4.2.1.19). Genes: hisB (ROA7023_01615, A0A1Y5SHS7)
  D-erythro-1-(imidazol-4-yl)glycerol 3-phosphate = 3-(imidazol-4-yl)-2-oxopropyl phosphate + H2O [RHEA:11040]
Step 7 of 9: histidinol-phosphate transaminase (EC 2.6.1.9). Genes: hisC2 (ROA7023_03399, A0A1Y5TRN8)
  L-histidinol phosphate + 2-oxoglutarate = 3-(imidazol-4-yl)-2-oxopropyl phosphate + L-glutamate [RHEA:23744]
Step 9 of 9: histidinol dehydrogenase (EC 1.1.1.23). Genes: hisD_2 (ROA7023_01280, A0A1Y5SDC4)
  L-histidinol + 2 NAD(+) + H2O = L-histidine + 2 NADH + 3 H(+) [RHEA:20641]
